Pathway: Taurine and hypotaurine metabolism - Gluconobacter thailandicus
KEGG pathway gti00430
Organism: Gluconobacter thailandicus (Prokaryotes > Bacteria > Alphaproteobacteria > Gluconobacter)
Genes are placed on KEGG's reference pathway by orthology. The organism may not use every step.
Class: Metabolism > Metabolism of other amino acids

Reactions
* Acetyl phosphate <=> Acetate. ATP + Acetate <=> ADP + Acetyl phosphate (R00315, EC 2.7.2.1). Catalysed by acetate kinase: FXF46_12410.
* Taurine => 5-L-Glutamyl-taurine. (5-L-Glutamyl)-peptide + Taurine <=> Peptide + 5-L-Glutamyl-taurine (R01687, EC 2.3.2.2). Catalysed by gamma-glutamyltranspeptidase / glutathione hydrolase: ggt (FXF46_03470), ggt (FXF46_07635), FXF46_08050, FXF46_11530.
